One subsystem of Gut microbiome atlas model msp_0972, a genome-scale metabolic model of unclassified Prevotellaceae (metagenomic species pangenome msp_0972): 15 reactions.
The model file names no subsystems; reactions are grouped by the subsystem or pathway that their identifiers have in BiGG, VMH, KEGG or MetaCyc, so a group may be only a fragment of its pathway.

- NADH + H+ + Dihydrofolate -> NAD + Tetrahydrofolate in the cytosol. 5,6,7,8-Tetrahydrofolate:NAD+ oxidoreductase (EC 1.5.1.3), no gene assigned.
- ATP + Formate + Tetrahydrofolate -> ADP + Phosphate + 10-Formyltetrahydrofolate in the cytosol. Formate:tetrahydrofolate ligase (ADP-forming) (EC 3.5.4.9, 6.3.4.3), no gene assigned.
- H2O + 5-10-Methenyltetrahydrofolate <-> H+ + 10-Formyltetrahydrofolate in the cytosol. 5,10-Methenyltetrahydrofolate 5-hydrolase(decyclizing) (EC 3.5.4.9, 6.3.4.3), no gene assigned.
- 10-Formyltetrahydrofolate + L-Methionyl-tRNA -> H+ + Tetrahydrofolate + N-Formylmethionyl-tRNA in the cytosol. 10-Formyltetrahydrofolate:L-methionyl-tRNA N-formyltransferase (EC 2.1.2.9), no gene assigned.
- 2 NADP + Tetrahydrofolate -> 2 NADPH + 2 H+ + Folate in the cytosol. dihydrofolate reductase (EC 1.5.1.3), no gene assigned.
- 2 NAD + Tetrahydrofolate <-> 2 NADH + 2 H+ + Folate in the cytosol. 5,6,7,8-Tetrahydrofolate:NAD+ oxidoreductase (EC 1.5.1.3), no gene assigned.
- NADPH + H+ + Dihydrofolate -> NADP + Tetrahydrofolate in the cytosol. 5,6,7,8-Tetrahydrofolate:NADP+ oxidoreductase (EC 1.5.1.3), no gene assigned.
- NADP + 5-10-Methylenetetrahydrofolate <-> NADPH + 5-10-Methenyltetrahydrofolate in the cytosol. 5,10-methylenetetrahydrofolate:NADP+ oxidoreductase (EC 1.5.1.5), no gene assigned.
- H2O + 5-10-Methenyltetrahydrofolate + GAR -> 2 H+ + Tetrahydrofolate + N-Formyl-GAR in the cytosol. rxn03005 (EC 2.1.2.2), no gene assigned.
- NADPH + H+ + 5-10-Methylenetetrahydrofolate -> NADP + 5-Methyltetrahydrofolate in the cytosol. 5-methyltetrahydrofolate:NADP+ oxidoreductase (EC 1.5.1.20, 1.7.99.5), no gene assigned.
- NAD + Dihydrofolate -> NADH + H+ + Folate in the cytosol. Dihydrofolate:NAD+ oxidoreductase (EC 1.5.1.3), no gene assigned.
- NADP + Dihydrofolate -> NADPH + H+ + Folate in the cytosol. Dihydrofolate:NADP+ oxidoreductase (EC 1.5.1.3), no gene assigned.
- ATP + 5-Formyltetrahydrofolate -> ADP + Phosphate + 5-10-Methenyltetrahydrofolate in the cytosol. 5-Formyltetrahydrofolate cyclo-ligase (ADP-forming) (EC 6.3.3.2), no gene assigned.
- L-Glutamate + 5-Formyltetrahydrofolate -> H+ + Tetrahydrofolate + N-Formyl-L-glutamate in the cytosol. 5-Formyltetrahydrofolate:L-glutamate N-formiminotransferase (EC 2.1.2.5), no gene assigned.
- NADH + H+ + 5-10-Methylenetetrahydrofolate -> NAD + 5-Methyltetrahydrofolate in the cytosol. 5-methyltetrahydrofolate:NAD+ oxidoreductase (EC 1.5.1.20), no gene assigned.

Subsystem: One carbon pool by folate